NAD Metabolism in Robiginitalea myxolifaciens DSM 21019
Subsystem of EMBL GEMs Robiginitalea myxolifaciens DSM 21019, a genome-scale metabolic model of Robiginitalea myxolifaciens DSM 21019. It holds 5 reactions and 4 genes.
The model file names no subsystems; reactions are grouped by the subsystem or pathway that their identifiers have in BiGG, VMH, KEGG or MetaCyc, so a group may be only a fragment of its pathway.

1. Nicotinate-mononucleotide adenylyltransferase, EC 6.3.5.1
   ATP + Deamino-NAD+ + L-Glutamine + H2O → AMP + L-Glutamate + H+ + NAD+ + Diphosphate  (cytosol)
   Genes: WP_092980390.1 or WP_092982684.1

2. Nicotinamide ribonucleotide phosphohydrolase, EC 3.1.3.5
   H2O + NMN → Phosphate + N Ribosylnicotinamide C11H15N2O5  (cytosol)
   Genes: WP_092982154.1

3. Purine nucleoside phosphorylase, EC 2.4.2.1
   Phosphate + N Ribosylnicotinamide C11H15N2O5 ⇌ H+ + Nicotinamide + Alpha-D-Ribose 1-phosphate  (cytosol)
   Genes: WP_092981864.1

4. Nucleotide phosphatase, EC 2.4.2.1
   H+ + Nicotinate + Alpha-D-Ribose 1-phosphate → Phosphate + Nicotinate D-ribonucleoside  (cytosol)
   Genes: WP_092981864.1

5. Nicotinate D-ribonucleotide synthase (ATP), EC 2.7.1.173
   ATP + Nicotinate D-ribonucleoside → ADP + H+ + Nicotinate D-ribonucleotide  (cytosol)
   Genes: WP_092982154.1